Oxidative phosphorylation in Hyphomonas chukchiensis

Class: Energy metabolism. Proteins placed by automatic annotation (unreviewed entries).

Member: cytochrome-c oxidase (EC 7.1.1.9). Genes: HY30_08570 (A0A062U4G8), HY30_11220 (A0A062UBK4)
  4 Fe(II)-[cytochrome c] + O2 + 8 H(+)(in) = 4 Fe(III)-[cytochrome c] + 2 H2O + 4 H(+)(out) [RHEA:11436]
Other members. Genes: HY30_08585 (A0A062UF68)
